CTP biosynthesis via de novo pathway in Rickettsia amblyommatis str. Ac/Pa

Class: Pyrimidine metabolism. Proteins placed by automatic annotation (unreviewed entries).

Sub-pathway: UDP from UMP (UMPK route)
Step 1 of 1: UMP kinase (EC 2.7.4.22). Genes: pyrH (APHACPA_0595, A0A0F3N0N4)
  UMP + ATP = UDP + ADP [RHEA:24400]
